RNA degradation - Candidatus Nitrososphaera evergladensis
KEGG pathway nev03018
Organism: Candidatus Nitrososphaera evergladensis (Prokaryotes > Archaea > Nitrososphaerota > Nitrososphaera)
Projected from a reference pathway through KEGG orthologs, so not all of it need apply to this organism.
Class: Genetic Information Processing > Folding, sorting and degradation

The correct processing, quality control and turnover of cellular RNA molecules are critical to many aspects in the expression of genetic information. In eukaryotes, two major pathways of mRNA decay exist and both pathways are initiated by poly(A) shortening of the mRNA. In the 5' to 3' pathway, this is followed by decapping which then permits the 5' to 3' exonucleolytic degradation of transcripts. In the 3' to 5' pathway, the exosome, a large multisubunit complex, plays a key role. The exosome exists in archaeal cells, too. In bacteria, endoribonuclease E, a key enzyme involved in RNA decay and processing, organizes a protein complex called degradosome. RNase E or R interacts with the phosphate-dependent exoribonuclease polynucleotide phosphorylase, DEAD-box helicases, and additional factors in the RNA-degrading complex.

## Genes
  NTE_03209: putative RNA-binding protein (consists of S1 domain and a Zn-ribbon domain) [K07573]
  NTE_01342: ribosomal RNA-processing protein RRP4 [K03679]
  NTE_01344: ribosomal RNA-processing protein RRP42 [K12589]
  NTE_01343: ribosomal RNA-processing protein RRP41/SKI6 [K11600]
  NTE_02591: enolase [K01689; EC 4.2.1.11]
  NTE_03297: DNA/RNA helicase, superfamily II [K05592; EC 5.6.2.7]
  NTE_02701: DNA/RNA helicase, superfamily II [K05592; EC 5.6.2.7]
  NTE_03148: chaperone protein DnaK [K04043]
